Archaella in Candidatus Bipolaricaulis anaerobius

Genome GCF_900465355.1 (Other_Bacteria); 1 of 14 orthologous groups present.

- AbfR1, Transcriptional regulator of archaellar biosynthesis/biofilm formation AfbR (COG3355): BARAN1_RS02475 (WP_157959397.1, 374 aa)
Not found in this genome: ArlA (COG1681), ArlJ (COG1955), ArlH (COG2874), ArlD (COG3351), ArlC (COG3352), ArlF (COG3353), ArlG (COG3354), ArnR (COG4742), ArlK (COG6082), ArlX (COG6090), CheF (COG2469), EarA (COG3373), TbsP (COG6084)
